Pathway: Glycerophospholipid metabolism - Paenibacillus yonginensis
KEGG pathway pyg00564
Organism: Paenibacillus yonginensis (Prokaryotes > Bacteria > Bacilli > Paenibacillus)
Projected from a reference pathway through KEGG orthologs, so not all of it need apply to this organism.
Class: Metabolism > Lipid metabolism

Reactions:
CDP-diacylglycerol => Phosphatidylserine. CDP-diacylglycerol + L-Serine <=> CMP + Phosphatidylserine (R01800, EC 2.7.8.8). Catalysed by CDP-diacylglycerol---serine O-phosphatidyltransferase: AWM70_16745.
1,2-Diacyl-sn-glycerol => Phosphatidate. ATP + 1,2-Diacyl-sn-glycerol <=> ADP + Phosphatidate (R02240, EC 2.7.1.107). Catalysed by diacylglycerol kinase (ATP): AWM70_00190.
sn-Glycero-3-phosphocholine => sn-Glycerol 3-phosphate + Choline. sn-Glycero-3-phosphocholine + H2O <=> Choline + sn-Glycerol 3-phosphate (R01030, EC 3.1.4.46). Catalysed by glycerophosphoryl diester phosphodiesterase: AWM70_03760, AWM70_03915, AWM70_04390.
sn-Glycerol 3-phosphate <=> Glycerone phosphate. sn-Glycerol 3-phosphate + NAD+ <=> Glycerone phosphate + NADH + H+ (R00842, EC 1.1.1.94). Catalysed by glycerol-3-phosphate dehydrogenase (NAD(P)+): gpsA (AWM70_09910).
1-Acyl-sn-glycerol 3-phosphate => Phosphatidate. Phosphatidate + CoA <=> 1-Acyl-sn-glycerol 3-phosphate + Acyl-CoA (R02241, EC 2.3.1.51). Catalysed by 1-acyl-sn-glycerol-3-phosphate acyltransferase: AWM70_09930.
Glycerone phosphate => sn-Glycerol 1-phosphate. sn-Glycerol 1-phosphate + NAD+ <=> Glycerone phosphate + NADH + H+ (R05679, EC 1.1.1.261). Catalysed by glycerol-1-phosphate dehydrogenase [NAD(P)+]: AWM70_20505.
sn-Glycerol 1-phosphate => Heptaprenylglyceryl phosphate. sn-Glycerol 1-phosphate + all-trans-Heptaprenyl diphosphate <=> Heptaprenylglyceryl phosphate + Diphosphate (R12699, EC 2.5.1.-). Catalysed by heptaprenylglyceryl phosphate synthase: AWM70_16830.
Heptaprenylglycerol => Diacetylheptaprenylglycerol. Heptaprenylglycerol + 2 Acetyl-CoA <=> Diacetylheptaprenylglycerol + 2 CoA (R12701, EC 2.3.1.-). Catalysed by heptaprenylglycerol acetyltransferase: AWM70_18300.
Glycerone phosphate => sn-Glycerol 1-phosphate. sn-Glycerol 1-phosphate + NADP+ <=> Glycerone phosphate + NADPH + H+ (R05680, EC 1.1.1.261). Catalysed by glycerol-1-phosphate dehydrogenase [NAD(P)+]: AWM70_20505.
sn-Glycerol 3-phosphate <=> Glycerone phosphate. sn-Glycerol 3-phosphate + NADP+ <=> Glycerone phosphate + NADPH + H+ (R00844, EC 1.1.1.94). Catalysed by glycerol-3-phosphate dehydrogenase (NAD(P)+): gpsA.
sn-Glycerol 3-phosphate <=> Glycerone phosphate. sn-Glycerol 3-phosphate + FAD <=> Glycerone phosphate + FADH2 (R00848, EC 1.1.5.3). Catalysed by glycerol-3-phosphate dehydrogenase: AWM70_21685.
sn-Glycerol 3-phosphate => 1-Acyl-sn-glycerol 3-phosphate. Acyl phosphate + sn-Glycerol 3-phosphate <=> 1-Acyl-sn-glycerol 3-phosphate + Orthophosphate (R12241, EC 2.3.1.275). Catalysed by acyl phosphate:glycerol-3-phosphate acyltransferase: AWM70_09915.
sn-Glycero-3-phosphoethanolamine => Ethanolamine + sn-Glycerol 3-phosphate. sn-Glycero-3-phosphoethanolamine + H2O <=> Ethanolamine + sn-Glycerol 3-phosphate (R01470, EC 3.1.4.46). Catalysed by glycerophosphoryl diester phosphodiesterase: AWM70_03760, AWM70_03915, AWM70_04390.
CDP-diacylglycerol => Phosphatidylglycerophosphate. CDP-diacylglycerol + sn-Glycerol 3-phosphate <=> CMP + Phosphatidylglycerophosphate (R01801, EC 2.7.8.5). Catalysed by CDP-diacylglycerol---glycerol-3-phosphate 3-phosphatidyltransferase: AWM70_05320.
Phosphatidylglycerophosphate => Phosphatidylglycerol. Phosphatidylglycerophosphate + H2O <=> Phosphatidylglycerol + Orthophosphate (R02029, EC 3.1.3.27). Catalysed by phosphatidylglycerophosphatase: AWM70_11840.
Phosphatidylglycerol => Cardiolipin. 2 Phosphatidylglycerol <=> Cardiolipin + Glycerol (R07390, EC 2.7.8.-). Catalysed by cardiolipin synthase A/B: AWM70_01380, AWM70_17565.
